A KEGG organism pathway
Organism: Limosilactobacillus fermentum F-6 (Prokaryotes > Bacteria > Bacilli > Limosilactobacillus)
Projected from a reference pathway through KEGG orthologs, so not all of it need apply to this organism.

Reactions:
- L-Tyrosine <=> 3-(4-Hydroxyphenyl)pyruvate. L-Tyrosine + 2-Oxoglutarate <=> 3-(4-Hydroxyphenyl)pyruvate + L-Glutamate (R00734, EC 2.6.1.9). Catalysed by histidinol-phosphate aminotransferase: LBFF_0788.
- Prephenate => 3-(4-Hydroxyphenyl)pyruvate. Prephenate + NAD+ <=> 3-(4-Hydroxyphenyl)pyruvate + CO2 + NADH + H+ (R01728, EC 1.3.1.12). Catalysed by prephenate dehydrogenase: LBFF_1210.

The pathway described above: Novobiocin biosynthesis - Limosilactobacillus fermentum F-6
KEGG pathway lff00401
Class: Metabolism > Biosynthesis of other secondary metabolites
